Folate biosynthesis - Rubrivivax gelatinosus
KEGG pathway rge00790
Organism: Rubrivivax gelatinosus (Prokaryotes > Bacteria > Betaproteobacteria > Rubrivivax)
Genes are placed on KEGG's reference pathway by orthology. The organism may not use every step.
Class: Metabolism > Metabolism of cofactors and vitamins

## Tetrahydrofolate biosynthesis, GTP => THF (module M00126, complete in this genome)
Step 1: GTP => Formamidopyrimidine nucleoside triphosphate. GTP + H2O <=> Formamidopyrimidine nucleoside triphosphate (R00428, EC 3.5.4.16). Catalysed by GTP cyclohydrolase IA: folE (RGE_44650); GTP cyclohydrolase IB: RGE_16700.
Step 2: Formamidopyrimidine nucleoside triphosphate => 2,5-Diaminopyrimidine nucleoside triphosphate. Formamidopyrimidine nucleoside triphosphate + H2O <=> 2,5-Diaminopyrimidine nucleoside triphosphate + Formate (R05046, EC 3.5.4.16). Catalysed by GTP cyclohydrolase IA: folE; GTP cyclohydrolase IB: RGE_16700.
Step 3: 2,5-Diaminopyrimidine nucleoside triphosphate <=> 2,5-Diamino-6-(5'-triphosphoryl-3',4'-trihydroxy-2'-oxopentyl)-amino-4-oxopyrimidine (R05048, EC 3.5.4.16). Catalysed by GTP cyclohydrolase IA: folE; GTP cyclohydrolase IB: RGE_16700.
Step 4: 2,5-Diamino-6-(5'-triphosphoryl-3',4'-trihydroxy-2'-oxopentyl)-amino-4-oxopyrimidine => 7,8-Dihydroneopterin 3'-triphosphate. 7,8-Dihydroneopterin 3'-triphosphate + H2O <=> 2,5-Diamino-6-(5'-triphosphoryl-3',4'-trihydroxy-2'-oxopentyl)-amino-4-oxopyrimidine (R04639, EC 3.5.4.16). Catalysed by GTP cyclohydrolase IA: folE; GTP cyclohydrolase IB: RGE_16700.
Step 5: 7,8-Dihydroneopterin 3'-triphosphate => Dihydroneopterin phosphate. 7,8-Dihydroneopterin 3'-triphosphate + H2O <=> Dihydroneopterin phosphate + Diphosphate (R04638, EC 3.6.1.67). Catalysed by dihydroneopterin triphosphate diphosphatase: ntpA (RGE_10970).
Step 6: Dihydroneopterin phosphate => 7,8-Dihydroneopterin. Reaction R04621. No gene is listed for this step.
Alternative to steps 5-6: 7,8-Dihydroneopterin 3'-triphosphate => 7,8-Dihydroneopterin. 7,8-Dihydroneopterin 3'-triphosphate + 3 H2O <=> 7,8-Dihydroneopterin + 3 Orthophosphate (R04620, EC 3.1.3.1). Catalysed by alkaline phosphatase: RGE_05880, RGE_39570.
Step 7: 7,8-Dihydroneopterin => 6-(Hydroxymethyl)-7,8-dihydropterin. 7,8-Dihydroneopterin <=> Glycolaldehyde + 6-(Hydroxymethyl)-7,8-dihydropterin (R03504, EC 4.1.2.25). Catalysed by 7,8-dihydroneopterin aldolase/epimerase/oxygenase: folB (RGE_04840), folB (RGE_40290).
Step 8: 6-(Hydroxymethyl)-7,8-dihydropterin => 6-Hydroxymethyl-7,8-dihydropterin diphosphate. ATP + 6-(Hydroxymethyl)-7,8-dihydropterin <=> AMP + 6-Hydroxymethyl-7,8-dihydropterin diphosphate (R03503, EC 2.7.6.3). Catalysed by 2-amino-4-hydroxy-6-hydroxymethyldihydropteridine diphosphokinase: folK (RGE_13410).
Step 9: From the product of step 7: 6-(Hydroxymethyl)-7,8-dihydropterin => Dihydropteroate. 6-(Hydroxymethyl)-7,8-dihydropterin + 4-Aminobenzoate <=> Dihydropteroate + H2O (R03066, EC 2.5.1.15). Catalysed by dihydropteroate synthase: folP (RGE_33220).
Step 10: From the product of step 8: 6-Hydroxymethyl-7,8-dihydropterin diphosphate => Dihydropteroate. 6-Hydroxymethyl-7,8-dihydropterin diphosphate + 4-Aminobenzoate <=> Diphosphate + Dihydropteroate (R03067, EC 2.5.1.15). Catalysed by dihydropteroate synthase: folP.
Step 11: Dihydropteroate => Dihydrofolate. ATP + Dihydropteroate + L-Glutamate <=> ADP + Orthophosphate + Dihydrofolate (R02237, EC 6.3.2.12, 6.3.2.17). Catalysed by dihydrofolate synthase / folylpolyglutamate synthase: folC (RGE_12570).
Step 12: Dihydrofolate <=> Tetrahydrofolate. Tetrahydrofolate + NAD+ <=> Dihydrofolate + NADH + H+ (R00936, EC 1.5.1.3). Catalysed by dihydrofolate reductase: folA (RGE_14470). Alternatively: Tetrahydrofolate + NADP+ <=> Dihydrofolate + NADPH + H+ (R00939, EC 1.5.1.3). Catalysed by dihydrofolate reductase: folA.

## Molybdenum cofactor biosynthesis, GTP => molybdenum cofactor (module M00880, complete in this genome)
Step 1: GTP => (8S)-3',8-Cyclo-7,8-dihydroguanosine 5'-triphosphate. GTP + S-Adenosyl-L-methionine + Reduced acceptor <=> (8S)-3',8-Cyclo-7,8-dihydroguanosine 5'-triphosphate + 5'-Deoxyadenosine + L-Methionine + Acceptor (R09394, EC 4.1.99.22). Catalysed by GTP 3',8-cyclase: moaA (RGE_32680).
Step 2: (8S)-3',8-Cyclo-7,8-dihydroguanosine 5'-triphosphate => Precursor Z. (8S)-3',8-Cyclo-7,8-dihydroguanosine 5'-triphosphate + H2O <=> Precursor Z + Diphosphate (R11372, EC 4.6.1.17). Catalysed by cyclic pyranopterin monophosphate synthase: moaC (RGE_46440).
Step 3: Precursor Z => Molybdopterin. Precursor Z + 2 Thiocarboxy-[sulfur-carrier protein] <=> Molybdopterin + 2 Sulfur-carrier protein (R09395, EC 2.8.1.12). Catalysed by molybdopterin synthase catalytic subunit: moaE (RGE_32550).
Step 4: Molybdopterin => Adenylated molybdopterin. ATP + Molybdopterin <=> Diphosphate + Adenylated molybdopterin (R09726, EC 2.7.7.75). Catalysed by molybdopterin adenylyltransferase: mogA (RGE_15200).
Step 5: Adenylated molybdopterin => Molybdoenzyme molybdenum cofactor. Adenylated molybdopterin + Molybdate <=> Molybdoenzyme molybdenum cofactor + AMP + H2O (R09735, EC 2.10.1.1). Catalysed by molybdopterin molybdotransferase: moeA (RGE_32570), moeA (RGE_32700).

## PreQ1 biosynthesis, GTP => 7-Aminomethyl-7-deazaguanine (module M00988, partly present)
Step 1: GTP => Formamidopyrimidine nucleoside triphosphate. Reaction R00428 (folE, RGE_16700), as in step 1 of module M00126.
Step 2: Formamidopyrimidine nucleoside triphosphate => 2,5-Diaminopyrimidine nucleoside triphosphate. Reaction R05046 (folE, RGE_16700), as in step 2 of module M00126.
Step 3: 2,5-Diaminopyrimidine nucleoside triphosphate => 2,5-Diamino-6-(5'-triphosphoryl-3',4'-trihydroxy-2'-oxopentyl)-amino-4-oxopyrimidine. Reaction R05048 (folE, RGE_16700), as in step 3 of module M00126.
Step 4: 2,5-Diamino-6-(5'-triphosphoryl-3',4'-trihydroxy-2'-oxopentyl)-amino-4-oxopyrimidine => 7,8-Dihydroneopterin 3'-triphosphate. Reaction R04639 (folE, RGE_16700), as in step 4 of module M00126.
Step 5: 7,8-Dihydroneopterin 3'-triphosphate => 6-Carboxy-5,6,7,8-tetrahydropterin. Reaction R09959. No gene is listed for this step.
Step 6: 6-Carboxy-5,6,7,8-tetrahydropterin => 7-Carboxy-7-carbaguanine. Reaction R10002. No gene is listed for this step.
Step 7: 7-Carboxy-7-carbaguanine => 7-Cyano-7-carbaguanine. 2 ATP + Ammonia + 7-Carboxy-7-carbaguanine <=> 2 AMP + 2 Diphosphate + 7-Cyano-7-carbaguanine (R09978, EC 6.3.4.20). Catalysed by 7-cyano-7-deazaguanine synthase: queC (RGE_00120).
Step 8: 7-Cyano-7-carbaguanine => 7-Aminomethyl-7-carbaguanine. 7-Aminomethyl-7-carbaguanine + 2 NADP+ <=> 7-Cyano-7-carbaguanine + 2 NADPH + 2 H+ (R07605, EC 1.7.1.13). Catalysed by 7-cyano-7-deazaguanine reductase: queF (RGE_24090).

## Further reactions
GTP => 2,5-Diamino-6-(5-phospho-D-ribosylamino)pyrimidin-4(3H)-one. GTP + 4 H2O <=> Formate + 2,5-Diamino-6-(5-phospho-D-ribosylamino)pyrimidin-4(3H)-one + 2 Orthophosphate (R00425, EC 3.5.4.25). Catalysed by 3,4-dihydroxy 2-butanone 4-phosphate synthase / GTP cyclohydrolase II: ribBA (RGE_39060).
7,8-Dihydroneopterin => 7,8-Dihydroxanthopterin. 7,8-Dihydroneopterin + Oxygen <=> 7,8-Dihydroxanthopterin + Formate + Glycolaldehyde (R11037, EC 1.13.11.81). Catalysed by 7,8-dihydroneopterin aldolase/epimerase/oxygenase: folB.
7,8-Dihydroneopterin <=> 7,8-Dihydromonapterin (R11073, EC 5.1.99.8). Catalysed by 7,8-dihydroneopterin aldolase/epimerase/oxygenase: folB.
Dihydrofolate <=> Folate. Dihydrofolate + NAD+ <=> Folate + NADH + H+ (R02235, EC 1.5.1.3). Catalysed by dihydrofolate reductase: folA.
Folate => Tetrahydrofolate. Tetrahydrofolate + 2 NAD+ <=> Folate + 2 NADH + 2 H+ (R00937, EC 1.5.1.3). Catalysed by dihydrofolate reductase: folA.
Tetrahydrofolate <=> THF-L-glutamate. ATP + Tetrahydrofolate + L-Glutamate <=> ADP + Orthophosphate + THF-L-glutamate (R00942, EC 6.3.2.17). Catalysed by dihydrofolate synthase / folylpolyglutamate synthase: folC.
Folate => Tetrahydrofolate. Tetrahydrofolate + 2 NADP+ <=> Folate + 2 NADPH + 2 H+ (R00940, EC 1.5.1.3). Catalysed by dihydrofolate reductase: folA.
Dihydrofolate <=> Folate. Dihydrofolate + NADP+ <=> Folate + NADPH + H+ (R02236, EC 1.5.1.3). Catalysed by dihydrofolate reductase: folA.
Tetrahydrobiopterin => 4a-Hydroxytetrahydrobiopterin. L-Phenylalanine + Tetrahydrobiopterin + Oxygen <=> L-Tyrosine + 4a-Hydroxytetrahydrobiopterin (R07211, EC 1.14.16.1). Catalysed by phenylalanine-4-hydroxylase: phhA (RGE_43970).
4a-Hydroxytetrahydrobiopterin => Dihydrobiopterin. 4a-Hydroxytetrahydrobiopterin <=> Dihydrobiopterin + H2O (R04734, EC 4.2.1.96). Catalysed by 4a-hydroxytetrahydrobiopterin dehydratase: RGE_40210.
7,8-Dihydrobiopterin => Tetrahydrobiopterin. Tetrahydrobiopterin + NADP+ <=> 7,8-Dihydrobiopterin + NADPH + H+ (R11765, EC 1.5.1.3). Catalysed by dihydrofolate reductase: folA.
Molybdoenzyme molybdenum cofactor => Guanylyl molybdenum cofactor. Molybdoenzyme molybdenum cofactor + GTP <=> Guanylyl molybdenum cofactor + Diphosphate (R11581, EC 2.7.7.77). Catalysed by molybdenum cofactor guanylyltransferase: mobA (RGE_32690).
Molybdoenzyme molybdenum cofactor => Cytidylyl molybdenum cofactor. Molybdoenzyme molybdenum cofactor + CTP <=> Cytidylyl molybdenum cofactor + Diphosphate (R11582, EC 2.7.7.76). Catalysed by molybdenum cofactor cytidylyltransferase: RGE_34490.
Chorismate => 4-Amino-4-deoxychorismate. Chorismate + L-Glutamine <=> 4-Amino-4-deoxychorismate + L-Glutamate (R01716, EC 2.6.1.85). Catalysed by para-aminobenzoate synthetase / 4-amino-4-deoxychorismate lyase: RGE_40440.
4-Amino-4-deoxychorismate => 4-Aminobenzoate. 4-Amino-4-deoxychorismate <=> 4-Aminobenzoate + Pyruvate (R05553, EC 4.1.3.38). Catalysed by para-aminobenzoate synthetase / 4-amino-4-deoxychorismate lyase: RGE_40440.
5,6,7,8-Tetrahydromethanopterin => Tetrahydrosarcinapterin. ATP + 5,6,7,8-Tetrahydromethanopterin + L-Glutamate <=> ADP + Orthophosphate + Tetrahydrosarcinapterin (R09594, EC 6.3.2.33). Catalysed by tetrahydromethanopterin:alpha-L-glutamate ligase: rimK (RGE_40260).
7,8-Dihydromethanopterin => 5,6,7,8-Tetrahydromethanopterin. 5,6,7,8-Tetrahydromethanopterin + Acceptor <=> 7,8-Dihydromethanopterin + Reduced acceptor (R10802, EC 1.5.99.15). Catalysed by dihydromethanopterin reductase (acceptor): RGE_40310.
5-Phospho-alpha-D-ribose 1-diphosphate + 4-Hydroxybenzoate => 4-(beta-D-Ribofuranosyl)phenol 5'-phosphate. 5-Phospho-alpha-D-ribose 1-diphosphate + 4-Hydroxybenzoate <=> 4-(beta-D-Ribofuranosyl)phenol 5'-phosphate + CO2 + Diphosphate (R11102, EC 2.4.2.54). Catalysed by beta-ribofuranosylaminobenzene 5'-phosphate synthase: mptG (RGE_40220).
THF-polyglutamate <=> THF-polyglutamate. ATP + THF-polyglutamate(n) + L-Glutamate <=> ADP + Orthophosphate + THF-polyglutamate(n+1) (R04241, EC 6.3.2.17). Catalysed by dihydrofolate synthase / folylpolyglutamate synthase: folC.

## Compounds on the reference map, across all species
GTP; Tetrahydrofolate; 5-Phospho-alpha-D-ribose 1-diphosphate; 4-Hydroxybenzoate; Chorismate; Glycolaldehyde; Dihydrobiopterin; Tetrahydrobiopterin; Dihydrofolate; Folate; 4-Aminobenzoate; Sepiapterin; Dihydropteroate; 5,6,7,8-Tetrahydromethanopterin; 6-(Hydroxymethyl)-7,8-dihydropterin; 2,5-Diamino-6-(5-phospho-D-ribosylamino)pyrimidin-4(3H)-one; Pyrimidodiazepine; 7,8-Dihydrobiopterin; THF-polyglutamate; 6-Pyruvoyltetrahydropterin; 6-Lactoyl-5,6,7,8-tetrahydropterin; 6-Hydroxymethyl-7,8-dihydropterin diphosphate; 7,8-Dihydroneopterin; 7,8-Dihydroneopterin 3'-triphosphate; Formamidopyrimidine nucleoside triphosphate; 2,5-Diaminopyrimidine nucleoside triphosphate; Molybdopterin; Dihydroneopterin phosphate; Neopterin; 7,8-Dihydromethanopterin; 2,5-Diamino-6-(5'-triphosphoryl-3',4'-trihydroxy-2'-oxopentyl)-amino-4-oxopyrimidine; Biopterin; THF-L-glutamate; 4-Amino-4-deoxychorismate; 4a-Hydroxytetrahydrobiopterin; 7-Cyano-7-carbaguanine; 7-Aminomethyl-7-carbaguanine; Molybdoenzyme molybdenum cofactor; Precursor Z; Tetrahydrosarcinapterin; Adenylated molybdopterin; Guanylyl molybdenum cofactor; 6-Carboxy-5,6,7,8-tetrahydropterin; 7-Carboxy-7-carbaguanine; L-threo-Tetrahydrobiopterin; 4-(beta-D-Ribofuranosyl)aniline 5'-phosphate; N-[(7,8-Dihydropterin-6-yl)methyl]-4-(beta-D-ribofuranosyl)aniline 5'-phosphate; 7,8-Dihydroneopterin 2'-phosphate; 7,8-Dihydroneopterin 2',3'-cyclic phosphate; 5,6,7,8-Tetrahydromonapterin; 7,8-Dihydromonapterin; 7,8-Dihydroxanthopterin; 7,8-Dihydromonapterin 3'-triphosphate; 4-(beta-D-Ribofuranosyl)phenol 5'-phosphate; (8S)-3',8-Cyclo-7,8-dihydroguanosine 5'-triphosphate; Cytidylyl molybdenum cofactor; Thio-molybdenum cofactor; 6-(1'-Hydroxy-2'-oxopropyl)-tetrahydropterin

## Modules complete in this genome
Tetrahydrofolate biosynthesis, GTP => THF (M00126)
Molybdenum cofactor biosynthesis, GTP => molybdenum cofactor (M00880)

## Related pathways
Purine metabolism; Benzoate degradation; Phenylalanine, tyrosine and tryptophan biosynthesis; One carbon pool by folate; Methane metabolism
